Oxidoreductases: acting on single donors with incorporation of molecular oxygen (oxygenases). The oxygen incorporated need not be derived from O2 (EC 1.13) in the metabolic network rhea_BURPS of Burkholderia pseudomallei (strain K96243)

- homogentisate 1,2-dioxygenase: 4-maleylacetoacetate + H(+) <=> homogentisate + O2 [generic compartment 1]. Genes: BPSL2739. EC 1.13.11.5
- tryptophan 2,3-dioxygenase: L-tryptophan + O2 <=> N-formyl-L-kynurenine [generic compartment 1]. Genes: BPSL0846. EC 1.13.11.11
